DUMP biosynthesis in Muribaculum gordoncarteri

Class: Pyrimidine metabolism. Proteins placed by automatic annotation (unreviewed entries).

Sub-pathway: dUMP from dCTP (dUTP route)
Step 2 of 2: dUTP diphosphatase (EC 3.6.1.23). Genes: dut (E7746_09040, A0A4P7VS32)
  dUTP + H2O = dUMP + diphosphate + H(+) [RHEA:10248]
